MapMan bin: Cell wall organisation > cutin and suberin > biosynthesis regulation
Species: Zea mays
Database: MapMan bin assignment (PLAZA 5.0)
Identifier: 21.9.3
Parent bin: Cell wall organisation > cutin and suberin
Child terms with annotated genes: Cell wall organisation > cutin and suberin > biosynthesis regulation > transcription factor (SHN) (3); Cell wall organisation > cutin and suberin > biosynthesis regulation > regulatory protein (CFL) (1)

Cell wall organisation > cutin and suberin > biosynthesis regulation > transcription factor (SHN) (3):
EREB46 LOC103629778 LOC103638685

Cell wall organisation > cutin and suberin > biosynthesis regulation > regulatory protein (CFL) (1):
LOC100285731
